Organism: Lotus japonicus
Source: MapMan bin assignment (MapMan store resource 543)

Arp2/3 polymerization initiation complex (8):
lotjagi4g1v0391400, lotjagi3g1v0065300, lotjagi6g1v0008000, lotjagi4g1v0373000, lotjagi1g1v0627800, lotjagi6g1v0171300, lotjagi4g1v0279300, lotjagi4g1v0149700

SCAR/WAVE ARP2/3-activating complex (11):
lotjagi2g1v0330400, lotjagi4g1v0083200, lotjagi1g1v0788200, lotjagi1g1v0449800, lotjagi1g1v0287700, lotjagi4g1v0377900, lotjagi4g1v0448700, lotjagi3g1v0389300, lotjagi2g1v0218200, lotjagi3g1v0202300, lotjagi1g1v0787200

Profilin nucleation protein (4):
lotjagi2g1v0227300, lotjagi4g1v0444000, lotjagi4g1v0444200, lotjagi2g1v0227200

Fimbrin factor (3):
lotjagi3g1v0272800 lotjagi1g1v0005700 lotjagi1g1v0022300

Villin factor (5):
lotjagi5g1v0138400, lotjagi6g1v0112900, lotjagi4g1v0303900, lotjagi6g1v0240100, lotjagi1g1v0672500

Formin filament elongation factor activities (20):
lotjagi1g1v0184800, lotjagi1g1v0193800_lc, lotjagi1g1v0194000, lotjagi1g1v0490400, lotjagi2g1v0313100, lotjagi2g1v0341400, lotjagi2g1v0344300, lotjagi2g1v0408500, lotjagi3g1v0094500_lc, lotjagi3g1v0192700, lotjagi3g1v0234400_lc, lotjagi3g1v0392400, lotjagi3g1v0462400, lotjagi4g1v0066900, lotjagi4g1v0095500, lotjagi4g1v0176500, lotjagi4g1v0251500_lc, lotjagi4g1v0287200, lotjagi5g1v0051200_lc, lotjagi5g1v0222900

Capping protein heterodimer (2):
lotjagi5g1v0284900, lotjagi1g1v0770500

Factor (9):
lotjagi1g1v0709700, lotjagi4g1v0384300, lotjagi5g1v0300500, lotjagi2g1v0433100, lotjagi3g1v0521900, lotjagi5g1v0068400, lotjagi5g1v0191100, lotjagi6g1v0276800, lotjagi4g1v0424900

MapMan bin: Cytoskeleton organisation > microfilament network > actin polymerisation
Identifier: 20.2.2
Parent bin: Cytoskeleton organisation > microfilament network
Child terms with annotated genes: Cytoskeleton organisation > microfilament network > actin polymerisation > Arp2/3 actin polymerization initiation complex (8); Cytoskeleton organisation > microfilament network > actin polymerisation > SCAR/WAVE ARP2/3-activating complex (11); Cytoskeleton organisation > microfilament network > actin polymerisation > profilin actin nucleation protein (4); Cytoskeleton organisation > microfilament network > actin polymerisation > fimbrin actin-crosslinking factor (3); Cytoskeleton organisation > microfilament network > actin polymerisation > villin actin-crosslinking factor (5); Cytoskeleton organisation > microfilament network > actin polymerisation > formin actin filament elongation factor activities (20); Cytoskeleton organisation > microfilament network > actin polymerisation > actin capping protein heterodimer (2); Cytoskeleton organisation > microfilament network > actin polymerisation > actin-depolymerizing factor (ADF) (9)
